Coenzyme A biosynthesis in Dongia mobilis

Class: Cofactor biosynthesis. Proteins placed by automatic annotation (unreviewed entries).

Sub-pathway: CoA from (R)-pantothenate
Step 1 of 5: pantothenate kinase (EC 2.7.1.33). Genes: coaX (A8950_3068, A0A4R6WJS7)
  (R)-pantothenate + ATP = (R)-4'-phosphopantothenate + ADP + H(+) [RHEA:16373]
Step 3 of 5: phosphopantothenoylcysteine decarboxylase (EC 4.1.1.36); phosphopantothenate--cysteine ligase (CTP) (EC 6.3.2.5). Genes: coaBC (A8950_0061, A0A4R6WTB1)
  N-[(R)-4-phosphopantothenoyl]-L-cysteine + H(+) = (R)-4'-phosphopantetheine + CO2 [RHEA:16793]
  (R)-4'-phosphopantothenate + L-cysteine + CTP = N-[(R)-4-phosphopantothenoyl]-L-cysteine + CMP + diphosphate + H(+) [RHEA:19397]
Step 4 of 5: pantetheine-phosphate adenylyltransferase (EC 2.7.7.3). Genes: coaD (A8950_3108, A0A4R6WQL2)
  (R)-4'-phosphopantetheine + ATP + H(+) = 3'-dephospho-CoA + diphosphate [RHEA:19801]
Step 5 of 5: dephospho-CoA kinase (EC 2.7.1.24). Genes: coaE (A8950_2170, A0A4R6WS01)
  3'-dephospho-CoA + ATP = ADP + CoA + H(+) [RHEA:18245]
